L-proline degradation into L-glutamate in Pseudonocardia hydrocarbonoxydans

Class: Amino-acid degradation. Proteins placed by automatic annotation (unreviewed entries).

Sub-pathway: L-glutamate from L-proline
Step 1 of 2: proline dehydrogenase (EC 1.5.5.2). Genes: putA_1 (PHY01_33770, A0A4Y3WQP1)
  L-proline + a quinone = (S)-1-pyrroline-5-carboxylate + a quinol + H(+) [RHEA:23784]
Step 2 of 2: L-glutamate gamma-semialdehyde dehydrogenase (EC 1.2.1.88). Genes: putA_2 (PHY01_33790, A0A4Y3WUQ1)
  L-glutamate 5-semialdehyde + NAD(+) + H2O = L-glutamate + NADH + 2 H(+) [RHEA:30235]
